EMBL GEMs Lactobacillus hokkaidonensis JCM 18461 LOOC260: Histidine metabolism
Organism: Lactobacillus hokkaidonensis JCM 18461 LOOC260
9 reactions and 8 genes.
The model file names no subsystems; reactions are grouped by the subsystem or pathway that their identifiers have in BiGG, VMH, KEGG or MetaCyc, so a group may be only a fragment of its pathway.

1. Histidinol-phosphatase, EC 3.1.3.15
   H2O + L-Histidinol phosphate -> L-Histidinol + Phosphate  (cytosol)
   Genes: WP_041095495.1

2. Histidinol dehydrogenase, EC 1.1.1.23
   H2O + L-Histidinol + 2 NAD+ -> 3 H+ + L-Histidine + 2 NADH  (cytosol)
   Genes: WP_041094886.1

3. Phosphoribosylpyrophosphate synthetase, EC 2.7.6.1
   ATP + Alpha-D-Ribose 5-phosphate <-> AMP + H+ + 5-Phospho-alpha-D-ribose 1-diphosphate  (cytosol)
   Genes: WP_041092543.1

4. ATP phosphoribosyltransferase, EC 2.4.2.17
   ATP + 5-Phospho-alpha-D-ribose 1-diphosphate -> Diphosphate + 1-(5-Phosphoribosyl)-ATP  (cytosol)
   Genes: WP_041094887.1

5. Phosphoribosyl-ATP pyrophosphatase, EC 3.6.1.31
   H2O + 1-(5-Phosphoribosyl)-ATP -> H+ + Diphosphate + 1-(5-Phosphoribosyl)-AMP  (cytosol)

6. Phosphoribosyl-AMP cyclohydrolase, EC 3.5.4.19
   H2O + 1-(5-Phosphoribosyl)-AMP -> 1-(5-Phosphoribosyl)-5-[(5-phosphoribosylamino)methylideneamino]imidazole-4-carboxamide  (cytosol)

7. 1-(5-phosphoribosyl)-5-[(5-phosphoribosylamino)methylideneamino)imidazole-4-carboxamide isomerase, EC 5.3.1.16
   1-(5-Phosphoribosyl)-5-[(5-phosphoribosylamino)methylideneamino]imidazole-4-carboxamide <-> 5-[(5-phospho-1-deoxyribulos-1-ylamino)methylideneamino]-1-(5-phosphoribosyl)imidazole-4-carboxamide  (cytosol)
   Genes: WP_041094880.1

8. Imidazole-glycerol-3-phosphate synthase, EC 4.1.3.-
   L-Glutamine + 5-[(5-phospho-1-deoxyribulos-1-ylamino)methylideneamino]-1-(5-phosphoribosyl)imidazole-4-carboxamide -> 5-Amino-1-(5-Phospho-D-ribosyl)imidazole-4-carboxamide + D-erythro-1-(Imidazol-4-yl)glycerol 3-phosphate + L-Glutamate + H+  (cytosol)
   Genes: WP_041094878.1 and WP_041094882.1

9. Imidazoleglycerol-phosphate dehydratase, EC 4.2.1.19
   D-erythro-1-(Imidazol-4-yl)glycerol 3-phosphate -> H2O + 3-(Imidazol-4-yl)-2-oxopropyl phosphate  (cytosol)
   Genes: WP_041094884.1

Genes: WP_041094887.1, WP_041094886.1, WP_041095495.1, WP_041094878.1, WP_041094882.1, WP_041094884.1, WP_041094880.1, WP_041092543.1